LPS core biosynthesis in Aeromonas dhakensis

Class: Bacterial outer membrane biogenesis. Proteins placed by automatic annotation (unreviewed entries).

Member: D-glycero-beta-D-manno-heptose-7-phosphate kinase (EC 2.7.1.167); D-glycero-beta-D-manno-heptose 1-phosphate adenylyltransferase (EC 2.7.7.70). Genes: hldE (HMPREF1171_02962, K1K5L6)
  D-glycero-beta-D-manno-heptose 7-phosphate + ATP = D-glycero-beta-D-manno-heptose 1,7-bisphosphate + ADP + H(+) [RHEA:27473]
  D-glycero-beta-D-manno-heptose 1-phosphate + ATP + H(+) = ADP-D-glycero-beta-D-manno-heptose + diphosphate [RHEA:27465]
Member: lipid IVA 3-deoxy-D-manno-octulosonic acid transferase (EC 2.4.99.12). Genes: HMPREF1171_03674 (K1J7G8)
  lipid IVA (E. coli) + CMP-3-deoxy-beta-D-manno-octulosonate = alpha-Kdo-(2->6)-lipid IVA (E. coli) + CMP + H(+) [RHEA:28066]
Member: 3-deoxy-D-manno-octulosonic acid kinase (EC 2.7.1.166). Genes: kdkA (HMPREF1171_03504, K1J4G6)
  an alpha-Kdo-(2->6)-lipid IVA + ATP = a 4-O-phospho-alpha-Kdo-(2->6)-lipid IVA + ADP + H(+) [RHEA:74271]
